A KEGG organism pathway
Organism: Desulfobaculum bizertense (Prokaryotes > Bacteria > Thermodesulfobacteriota > Desulfobaculum)
Projected from a reference pathway through KEGG orthologs, so not all of it need apply to this organism.

[Reaction sequence 1]
1) L-Glutamate => N-Acetyl-L-glutamate. Acetyl-CoA + L-Glutamate <=> CoA + N-Acetyl-L-glutamate (R00259, EC 2.3.1.1). Catalysed by amino-acid N-acetyltransferase: LWC08_05395; glutamate N-acetyltransferase / amino-acid N-acetyltransferase: argJ (LWC08_14530).
2) N-Acetyl-L-glutamate => N-Acetyl-L-glutamate 5-phosphate. ATP + N-Acetyl-L-glutamate <=> ADP + N-Acetyl-L-glutamate 5-phosphate (R02649, EC 2.7.2.8). Catalysed by acetylglutamate kinase: argB (LWC08_02580).
3) N-Acetyl-L-glutamate 5-phosphate => N-Acetyl-L-glutamate 5-semialdehyde. N-Acetyl-L-glutamate 5-semialdehyde + Orthophosphate + NADP+ <=> N-Acetyl-L-glutamate 5-phosphate + NADPH + H+ (R03443, EC 1.2.1.38). Catalysed by N-acetyl-gamma-glutamyl-phosphate reductase: argC (LWC08_10620).
4) N-Acetyl-L-glutamate 5-semialdehyde => N-Acetylornithine. N-Acetylornithine + 2-Oxoglutarate <=> N-Acetyl-L-glutamate 5-semialdehyde + L-Glutamate (R02283, EC 2.6.1.11). Catalysed by acetylornithine/N-succinyldiaminopimelate aminotransferase: LWC08_06100.
5) N-Acetylornithine <=> L-Ornithine. N-Acetylornithine + L-Glutamate <=> L-Ornithine + N-Acetyl-L-glutamate (R02282, EC 2.3.1.35). Catalysed by glutamate N-acetyltransferase / amino-acid N-acetyltransferase: argJ.

[Reaction sequence 2]
1) Carbamoyl phosphate + L-Ornithine => L-Citrulline. Carbamoyl phosphate + L-Ornithine <=> Orthophosphate + L-Citrulline (R01398, EC 2.1.3.3). Catalysed by ornithine carbamoyltransferase: argF (LWC08_00415).
2) L-Citrulline + L-Aspartate => N-(L-Arginino)succinate. ATP + L-Citrulline + L-Aspartate <=> AMP + Diphosphate + N-(L-Arginino)succinate (R01954, EC 6.3.4.5). Catalysed by argininosuccinate synthase: LWC08_00420.
3) N-(L-Arginino)succinate => L-Arginine + Fumarate. N-(L-Arginino)succinate <=> Fumarate + L-Arginine (R01086, EC 4.3.2.1). Catalysed by argininosuccinate lyase: argH (LWC08_00425).

[Reaction sequence 3 (genes listed for only part of it)]
1) Ammonia => L-Glutamine. ATP + L-Glutamate + Ammonia <=> ADP + Orthophosphate + L-Glutamine (R00253, EC 6.3.1.2). Catalysed by glutamine synthetase: LWC08_11905.
2) L-Glutamine => Carbamoyl phosphate. 2 ATP + L-Glutamine + HCO3- + H2O <=> 2 ADP + Orthophosphate + L-Glutamate + Carbamoyl phosphate (R00575, EC 6.3.5.5). Catalysed by carbamoyl-phosphate synthase large subunit: carB (LWC08_08090); carbamoyl-phosphate synthase small subunit: carA (LWC08_05960).
3) Carbamoyl phosphate => L-Citrulline. Reaction R01398 (argF), as in step 1 of reaction sequence 2.
4) L-Citrulline => N-(L-Arginino)succinate. Reaction R01954 (LWC08_00420), as in step 2 of reaction sequence 2.
5) N-(L-Arginino)succinate => L-Arginine. Reaction R01086 (argH), as in step 3 of reaction sequence 2.
6) L-Arginine => CO2 + Ammonia. Reaction R13308. No gene is listed for this step.

[Further reactions]
  L-Glutamate <=> Ammonia. L-Glutamate + NAD+ + H2O <=> 2-Oxoglutarate + Ammonia + NADH + H+ (R00243, EC 1.4.1.2). Catalysed by glutamate dehydrogenase: LWC08_00190.
  L-Glutamine => Ammonia. L-Glutamine + H2O <=> L-Glutamate + Ammonia (R00256, EC 3.5.1.2, 6.3.5.5). Catalysed by carbamoyl-phosphate synthase large subunit: carB; carbamoyl-phosphate synthase small subunit: carA; phosphoribosylformylglycinamidine synthase subunit PurQ / glutaminase: LWC08_04045.
  2-Oxoglutarate => L-Glutamate. L-Aspartate + 2-Oxoglutarate <=> Oxaloacetate + L-Glutamate (R00355, EC 2.6.1.1). Catalysed by aspartate aminotransferase: LWC08_11390; aspartate aminotransferase: LWC08_14725.

Name of this pathway: Arginine biosynthesis - Desulfobaculum bizertense
KEGG pathway pbiz00220
Class: Metabolism > Amino acid metabolism

[Modules complete in this genome]
  Ornithine biosynthesis, glutamate => ornithine (M00028)
  Arginine biosynthesis, ornithine => arginine (M00844)
